MapMan bin: Carbohydrate metabolism > fermentation > acetic acid biosynthesis > alcohol dehydrogenase (ADH)
Species: Erigeron canadensis
Database: MapMan bin assignment (PLAZA 5.0)
Identifier: 3.11.1.2
Parent bin: Carbohydrate metabolism > fermentation > acetic acid biosynthesis

Genes assigned to this bin (5):
ECA246G2317 ECA246G3726 ECA246G0781 ECA246G0283 ECA246G1981
